C17h10orf67
Organism: Rattus norvegicus (translated from human by orthology)
Evidence: text mining, prediction, high-throughput screens or automatic expansion of pathway diagrams; not curated as such by hand
Identifier: D4ADD9

Text-mined or predicted regulation:
Transcription factors without a cited paper, each regulates transcription of C17h10orf67: A0A8I5ZMQ8, Egr1, Foxa1, Gata3, Hnf4a, Prdm14, Tfap2c [PAZAR, DoRothEA confidence D]